Pyrimidine metabolism - Roseomonas sp. FDAARGOS_362
KEGG pathway ros00240
Organism: Roseomonas sp. FDAARGOS_362 (Prokaryotes > Bacteria > Alphaproteobacteria > Roseomonas)
Derived from the reference map by orthology, which does not show that the pathway is active here.
Class: Metabolism > Nucleotide metabolism

Pyrimidine deoxyribonucleotide biosynthesis, UDP => dTTP (module M00938, complete in this genome):
1. UDP => dUDP. dUDP + Thioredoxin disulfide + H2O <=> Thioredoxin + UDP (R02018, EC 1.17.4.1). Catalysed by ribonucleoside-diphosphate reductase alpha chain: CTJ15_08075, CTJ15_11950; ribonucleoside-diphosphate reductase beta chain: CTJ15_08080.
2. dUDP <=> dUTP. ATP + dUDP <=> ADP + dUTP (R02331, EC 2.7.4.6). Catalysed by nucleoside-diphosphate kinase: CTJ15_12775.
3. dUTP => dUMP. dUTP + H2O <=> dUMP + Diphosphate (R02100, EC 3.6.1.23). Catalysed by dUTP diphosphatase: CTJ15_04860.
4. dUMP => dTMP. 5,10-Methylenetetrahydrofolate + dUMP + NADPH + H+ <=> Tetrahydrofolate + dTMP + NADP+ (R06613, EC 2.1.1.148). Catalysed by thymidylate synthase (FAD): CTJ15_23530.
5. dTMP => dTDP. ATP + dTMP <=> ADP + dTDP (R02094, EC 2.7.4.9). Catalysed by dTMP kinase: tmk (CTJ15_08930).
6. dTDP <=> dTTP. ATP + dTDP <=> ADP + dTTP (R02093, EC 2.7.4.6). Catalysed by nucleoside-diphosphate kinase: CTJ15_12775.

Pyrimidine ribonucleotide biosynthesis, UMP => UDP/UTP,CDP/CTP (module M00052, complete in this genome):
1. UMP <=> UDP. ATP + UMP <=> ADP + UDP (R00158, EC 2.7.4.22). Catalysed by uridylate kinase: CTJ15_07020.
2. UDP <=> UTP. ATP + UDP <=> ADP + UTP (R00156, EC 2.7.4.6). Catalysed by nucleoside-diphosphate kinase: CTJ15_12775.
3. UTP => CTP. ATP + UTP + Ammonia <=> ADP + Orthophosphate + CTP (R00571, EC 6.3.4.2). Catalysed by CTP synthase: CTJ15_08385. Alternatively: ATP + UTP + L-Glutamine + H2O <=> ADP + Orthophosphate + CTP + L-Glutamate (R00573, EC 6.3.4.2). Catalysed by CTP synthase: CTJ15_08385.
4. CTP <=> CDP. ATP + CDP <=> ADP + CTP (R00570, EC 2.7.4.6). Catalysed by nucleoside-diphosphate kinase: CTJ15_12775.

Deoxyribonucleotide biosynthesis, ADP/GDP/CDP/UDP => dATP/dGTP/dCTP/dUTP (module M00053, complete in this genome):
1. ADP => dADP. dADP + Thioredoxin disulfide + H2O <=> Thioredoxin + ADP (R02017, EC 1.17.4.1). Catalysed by ribonucleoside-diphosphate reductase alpha chain: CTJ15_08075, CTJ15_11950; ribonucleoside-diphosphate reductase beta chain: CTJ15_08080.
2. dADP => dATP. ATP + dADP <=> ADP + dATP (R01137, EC 2.7.4.6). Catalysed by nucleoside-diphosphate kinase: CTJ15_12775.
3. New starting compound: GDP => dGDP. dGDP + Thioredoxin disulfide + H2O <=> GDP + Thioredoxin (R02019, EC 1.17.4.1). Catalysed by ribonucleoside-diphosphate reductase alpha chain: CTJ15_08075, CTJ15_11950; ribonucleoside-diphosphate reductase beta chain: CTJ15_08080.
4. dGDP => dGTP. ATP + dGDP <=> ADP + dGTP (R01857, EC 2.7.4.6). Catalysed by nucleoside-diphosphate kinase: CTJ15_12775.
5. New starting compound: CDP => dCDP. dCDP + Thioredoxin disulfide + H2O <=> Thioredoxin + CDP (R02024, EC 1.17.4.1). Catalysed by ribonucleoside-diphosphate reductase alpha chain: CTJ15_08075, CTJ15_11950; ribonucleoside-diphosphate reductase beta chain: CTJ15_08080.
6. dCDP <=> dCTP. ATP + dCDP <=> ADP + dCTP (R02326, EC 2.7.4.6). Catalysed by nucleoside-diphosphate kinase: CTJ15_12775.
7. New starting compound: UDP => dUDP. Reaction R02018 (CTJ15_08075, CTJ15_11950, CTJ15_08080), as in step 1 of module M00938.
8. dUDP <=> dUTP. Reaction R02331 (CTJ15_12775), as in step 2 of module M00938.

Pyrimidine degradation, uracil => 3-hydroxypropanoate (module M00939, complete in this genome):
1. Uracil => (Z)-3-Ureidoacrylate peracid. Uracil + Reduced FMN + Oxygen <=> (Z)-3-Ureidoacrylate peracid + FMN (R09936, EC 1.14.99.46). Catalysed by pyrimidine oxygenase: rutA (CTJ15_11265), rutA (CTJ15_21285); flavin reductase: CTJ15_12915.
2. (Z)-3-Ureidoacrylate peracid => (Z)-3-Peroxyaminoacrylate. (Z)-3-Ureidoacrylate peracid + H2O <=> (Z)-3-Peroxyaminoacrylate + Carbamate (R09947, EC 3.5.1.110). Catalysed by ureidoacrylate peracid hydrolase: CTJ15_18735.
3. (Z)-3-Peroxyaminoacrylate <=> Aminoacrylate (R09982). Catalysed by aminoacrylate peracid reductase: rutC (CTJ15_16155).
4. Aminoacrylate => 3-Oxopropanoate. Aminoacrylate + H2O <=> 3-Oxopropanoate + Ammonia (R09983, EC 3.5.1.-). Catalysed by aminoacrylate hydrolase: rutD (CTJ15_16150).
5. 3-Oxopropanoate => 3-Hydroxypropanoate. 3-Hydroxypropanoate + NADP+ <=> 3-Oxopropanoate + NADPH + H+ (R09289, EC 1.1.1.-). Catalysed by 3-hydroxypropanoate dehydrogenase: CTJ15_17325; 3-hydroxy acid dehydrogenase / malonic semialdehyde reductase: CTJ15_04915.

De novo pyrimidine biosynthesis, glutamine (+ PRPP) => UMP (module M00051, partly present):
1. L-Glutamine => Carbamoyl phosphate. 2 ATP + L-Glutamine + HCO3- + H2O <=> 2 ADP + Orthophosphate + L-Glutamate + Carbamoyl phosphate (R00575, EC 6.3.5.5). Catalysed by carbamoyl-phosphate synthase large subunit: CTJ15_22760; carbamoyl-phosphate synthase small subunit: CTJ15_22775.
2. Carbamoyl phosphate => N-Carbamoyl-L-aspartate. Carbamoyl phosphate + L-Aspartate <=> Orthophosphate + N-Carbamoyl-L-aspartate (R01397, EC 2.1.3.2). Catalysed by aspartate carbamoyltransferase catalytic subunit: pyrB (CTJ15_09505).
3. N-Carbamoyl-L-aspartate <=> (S)-Dihydroorotate. (S)-Dihydroorotate + H2O <=> N-Carbamoyl-L-aspartate (R01993, EC 3.5.2.3). Catalysed by dihydroorotase: CTJ15_05625, CTJ15_09510, CTJ15_14745.
4. (S)-Dihydroorotate <=> Orotate. (S)-Dihydroorotate + Quinone <=> Orotate + Hydroquinone (R01868, EC 1.3.5.2). Catalysed by dihydroorotate dehydrogenase: CTJ15_12445.
5. Orotate + 5-Phospho-alpha-D-ribose 1-diphosphate <=> Orotidine 5'-phosphate. Orotidine 5'-phosphate + Diphosphate <=> Orotate + 5-Phospho-alpha-D-ribose 1-diphosphate (R01870, EC 2.4.2.10). Catalysed by orotate phosphoribosyltransferase: CTJ15_07235.
6. Orotidine 5'-phosphate => UMP. Orotidine 5'-phosphate <=> UMP + CO2 (R00965, EC 4.1.1.23). Catalysed by orotidine-5'-phosphate decarboxylase: CTJ15_16975.

Pyrimidine degradation, uracil => beta-alanine, thymine => 3-aminoisobutanoate (module M00046, partly present):
1. Uracil <=> 5,6-Dihydrouracil. Reaction R00978 or R00977. No gene is listed for this step.
2. 5,6-Dihydrouracil <=> 3-Ureidopropionate. 5,6-Dihydrouracil + H2O <=> 3-Ureidopropionate (R02269, EC 3.5.2.2). Catalysed by dihydropyrimidinase: hydA (CTJ15_19100).
3. 3-Ureidopropionate => beta-Alanine. 3-Ureidopropionate + H2O <=> beta-Alanine + CO2 + Ammonia (R00905, EC 3.5.1.6). Catalysed by beta-ureidopropionase / N-carbamoyl-L-amino-acid hydrolase: CTJ15_08700, CTJ15_11075, CTJ15_23375.
4. New starting compound: Thymine <=> (R)-5,6-Dihydrothymine. Reaction R01415 or R11026. No gene is listed for this step.
5. (R)-5,6-Dihydrothymine <=> (R)-3-Ureidoisobutyrate. (R)-5,6-Dihydrothymine + H2O <=> (R)-3-Ureidoisobutyrate (R03055, EC 3.5.2.2). Catalysed by dihydropyrimidinase: hydA.
6. (R)-3-Ureidoisobutyrate => (R)-3-Amino-2-methylpropanoate. (R)-3-Ureidoisobutyrate + H2O <=> (R)-3-Amino-2-methylpropanoate + CO2 + Ammonia (R04666, EC 3.5.1.6). Catalysed by beta-ureidopropionase / N-carbamoyl-L-amino-acid hydrolase: CTJ15_08700, CTJ15_11075, CTJ15_23375.

Further reactions:
* Uracil => UMP. UMP + Diphosphate <=> Uracil + 5-Phospho-alpha-D-ribose 1-diphosphate (R00966, EC 2.4.2.9). Catalysed by uracil phosphoribosyltransferase: CTJ15_10025.
* UMP => Uridine. UMP + H2O <=> Uridine + Orthophosphate (R00963, EC 3.1.3.5). Catalysed by 5'-nucleotidase / UDP-sugar diphosphatase: CTJ15_18140.
* dUMP => dUDP. ATP + dUMP <=> ADP + dUDP (R02098, EC 2.7.4.9). Catalysed by dTMP kinase: tmk.
* dUMP => Deoxyuridine. dUMP + H2O <=> Deoxyuridine + Orthophosphate (R02102, EC 3.1.3.5). Catalysed by 5'-nucleotidase / UDP-sugar diphosphatase: CTJ15_18140.
* dTMP => Thymidine. dTMP + H2O <=> Thymidine + Orthophosphate (R01569, EC 3.1.3.5). Catalysed by 5'-nucleotidase / UDP-sugar diphosphatase: CTJ15_18140.
* dTTP => dTMP. dTTP + H2O <=> dTMP + Diphosphate (R11323, EC 3.6.1.9, 3.6.1.-). Catalysed by nucleoside triphosphate diphosphatase: CTJ15_08955; nucleoside triphosphate pyrophosphatase: maf (CTJ15_05115), CTJ15_17985.
* UTP => UMP. UTP + H2O <=> UMP + Diphosphate (R00662, EC 3.6.1.9, 3.6.1.-). Catalysed by nucleoside triphosphate diphosphatase: CTJ15_08955; nucleoside triphosphate pyrophosphatase: maf, CTJ15_17985.
* CTP => CMP. CTP + H2O <=> CMP + Diphosphate (R00515, EC 3.6.1.9, 3.6.1.-). Catalysed by nucleoside triphosphate diphosphatase: CTJ15_08955; nucleoside triphosphate pyrophosphatase: maf, CTJ15_17985.
* CMP => Cytidine. CMP + H2O <=> Cytidine + Orthophosphate (R00511, EC 3.1.3.5). Catalysed by 5'-nucleotidase / UDP-sugar diphosphatase: CTJ15_18140.
* CMP <=> CDP. ATP + CMP <=> ADP + CDP (R00512, EC 2.7.4.25). Catalysed by CMP/dCMP kinase: CTJ15_15540.
* dCMP => Deoxycytidine. dCMP + H2O <=> Deoxycytidine + Orthophosphate (R01664, EC 3.1.3.5). Catalysed by 5'-nucleotidase / UDP-sugar diphosphatase: CTJ15_18140.
* dCMP <=> dCDP. ATP + dCMP <=> ADP + dCDP (R01665, EC 2.7.4.25). Catalysed by CMP/dCMP kinase: CTJ15_15540.
* 2'-Deoxy-5-hydroxymethylcytidine-5'-diphosphate => 2'-Deoxy-5-hydroxymethylcytidine-5'-triphosphate. 2'-Deoxy-5-hydroxymethylcytidine-5'-diphosphate + ATP <=> 2'-Deoxy-5-hydroxymethylcytidine-5'-triphosphate + ADP (R00139, EC 2.7.4.6). Catalysed by nucleoside-diphosphate kinase: CTJ15_12775.
* Deoxycytidine => Deoxyuridine. Deoxycytidine + H2O <=> Deoxyuridine + Ammonia (R02485, EC 3.5.4.5). Catalysed by cytidine deaminase: cdd (CTJ15_20855).
* dCTP => dUTP. dCTP + H2O <=> dUTP + Ammonia (R02325, EC 3.5.4.13). Catalysed by dCTP deaminase: CTJ15_05095.
* Cytidine => Uridine. Cytidine + H2O <=> Uridine + Ammonia (R01878, EC 3.5.4.5). Catalysed by cytidine deaminase: cdd.
* 2',3'-Cyclic UMP => 3'-UMP. 2',3'-Cyclic UMP + H2O <=> 3'-UMP (R03538, EC 3.1.4.16). Catalysed by 2',3'-cyclic-nucleotide 2'-phosphodiesterase / 3'-nucleotidase: CTJ15_20830; 2',3'-cyclic-nucleotide 2'-phosphodiesterase: CTJ15_06525.
* 3'-UMP => Uridine. 3'-UMP + H2O <=> Uridine + Orthophosphate (R01877, EC 3.1.3.6). Catalysed by 2',3'-cyclic-nucleotide 2'-phosphodiesterase / 3'-nucleotidase: CTJ15_20830.
* 2',3'-Cyclic CMP => 3'-CMP. 2',3'-Cyclic CMP + H2O <=> 3'-CMP (R03929, EC 3.1.4.16). Catalysed by 2',3'-cyclic-nucleotide 2'-phosphodiesterase / 3'-nucleotidase: CTJ15_20830; 2',3'-cyclic-nucleotide 2'-phosphodiesterase: CTJ15_06525.
* 3'-CMP => Cytidine. 3'-CMP + H2O <=> Cytidine + Orthophosphate (R02370, EC 3.1.3.6). Catalysed by 2',3'-cyclic-nucleotide 2'-phosphodiesterase / 3'-nucleotidase: CTJ15_20830.

Compounds on the reference map, across all species:
UDP; DNA; RNA; CMP; CTP; L-Glutamine; UTP; Urea; beta-Alanine; UMP; Uracil; CDP; 5-Phospho-alpha-D-ribose 1-diphosphate; Carbamoyl phosphate; Thymine; Thymidine; 3-Oxopropanoate; dCMP; Orotate; Uridine; (S)-Dihydroorotate; dTDP; dTMP; dUMP; Cytosine; Malonate; 5,6-Dihydrouracil; N-Carbamoyl-L-aspartate; dCTP; dTTP; dUTP; Cytidine; Deoxyuridine; 2-Deoxy-D-ribose 1-phosphate; dCDP; Barbiturate; Deoxycytidine; 3',5'-Cyclic CMP; 3-Hydroxypropanoate; Orotidine 5'-phosphate; Pseudouridine 5'-phosphate; (R)-3-Amino-2-methylpropanoate; dUDP; 3'-UMP; Carbamate; Pseudouridine; Methylmalonate; 2',3'-Cyclic CMP; 2',3'-Cyclic UMP; 5-Methylcytosine; 3-Ureidopropionate; 5-Hydroxymethyldeoxycytidylate; 5-Methylbarbiturate; 3'-CMP; P1,P4-Bis(5'-uridyl) tetraphosphate; 2'-Deoxy-5-hydroxymethylcytidine-5'-diphosphate; 2'-Deoxy-5-hydroxymethylcytidine-5'-triphosphate; 3-Oxo-3-ureidopropanoate; (Z)-3-Ureidoacrylate peracid; (Z)-3-Peroxyaminoacrylate; Aminoacrylate; Ureidoacrylate; 3-Oxo-3-ureidoisobutyrate; (R)-5,6-Dihydrothymine; (R)-3-Ureidoisobutyrate; 3',5'-Cyclic UMP

Modules complete in this genome:
* Pyrimidine ribonucleotide biosynthesis, UMP => UDP/UTP,CDP/CTP (M00052)
* Deoxyribonucleotide biosynthesis, ADP/GDP/CDP/UDP => dATP/dGTP/dCTP/dUTP (M00053)
* Pyrimidine deoxyribonucleotide biosynthesis, UDP => dTTP (M00938)
* Pyrimidine degradation, uracil => 3-hydroxypropanoate (M00939)

Related pathways:
* Pentose phosphate pathway; Arginine biosynthesis; Alanine, aspartate and glutamate metabolism; Valine, leucine and isoleucine degradation; beta-Alanine metabolism
